AMP biosynthesis via de novo pathway in Diploscapter pachys

Class: Purine metabolism. Proteins placed by automatic annotation (unreviewed entries).

Sub-pathway: AMP from IMP
Step 1 of 2: adenylosuccinate synthase (EC 6.3.4.4). Genes: WR25_09900 (A0A2A2JBV4), WR25_14423 (A0A2A2JG74), WR25_25863 (A0A2A2K597)
  IMP + L-aspartate + GTP = N(6)-(1,2-dicarboxyethyl)-AMP + GDP + phosphate + 2 H(+) [RHEA:15753]

Not placed at a step:
Other members. Genes: WR25_18069 (A0A2A2JEW3)
